One subsystem of EMBL GEMs Brevibacterium album DSM 18261, a genome-scale metabolic model of Brevibacterium album DSM 18261: 3 reactions and 6 genes.
The model file names no subsystems; reactions are grouped by the subsystem or pathway that their identifiers have in BiGG, VMH, KEGG or MetaCyc, so a group may be only a fragment of its pathway.

- ATP + CoA + Hexadecanoate (n-C16:0) → AMP + Palmitoyl-CoA (n-C16:0CoA) + Diphosphate in the cytosol. Fatty acid  CoA ligase  hexadecanoate (EC 6.2.1.3), encoded by WP_029088499.1 or WP_029089021.1 or WP_029089841.1 or WP_035281120.1 or WP_051298124.1 or WP_051298188.1.
- ATP + CoA + Hexadecenoate (n-C16:1) → AMP + Hexadecenoyl-CoA (n-C16:1CoA) + Diphosphate in the cytosol. Fatty acid  CoA ligase  hexadecenoate, encoded by WP_029088499.1 or WP_029089021.1 or WP_029089841.1.
- ATP + CoA + Octadecenoate (n-C18:1) → AMP + Octadecenoyl-CoA (n-C18:1CoA) + Diphosphate in the cytosol. Fatty acid  CoA ligase  octadecenoate, encoded by WP_029088499.1 or WP_029089021.1 or WP_029089841.1.

Subsystem: Fatty acid activation